MapMan bin: Solute transport > carrier-mediated transport > DMT superfamily > NST-TPT group > nucleotide sugar transporter (UUAT)
Species: Glycine max
Database: MapMan bin assignment (PLAZA 5.0)
Identifier: 24.2.1.1.11
Parent bin: Solute transport > carrier-mediated transport > DMT superfamily > NST-TPT group

Genes assigned to this bin (12):
- LOC100782949 (UDP-URONIC ACID TRANSPORTER 1)
- LOC100785614 (probable sugar phosphate/phosphate translocator At3g11320)
- LOC100788961 (probable sugar phosphate/phosphate translocator At3g11320)
- LOC100795794 (probable sugar phosphate/phosphate translocator At1g12500)
- LOC100797956 (UDP-URONIC ACID TRANSPORTER 1)
- LOC100799632 (probable sugar phosphate/phosphate translocator At3g11320)
- LOC100803533 (probable sugar phosphate/phosphate translocator At3g11320)
- LOC100806704 (probable sugar phosphate/phosphate translocator At3g11320)
- LOC100810201 (probable sugar phosphate/phosphate translocator At3g11320)
- LOC100813464 (probable sugar phosphate/phosphate translocator At1g12500)
- LOC100817995 (probable sugar phosphate/phosphate translocator At3g11320-like)
- LOC100819087 (probable sugar phosphate/phosphate translocator At3g11320)
